L-valine degradation in Laccaria bicolor S238N-H82

Class: Amino-acid degradation. Proteins placed by automatic annotation (unreviewed entries).

Member: 3-hydroxyisobutyrate dehydrogenase (EC 1.1.1.31). Genes: LACBIDRAFT_316080 (B0D3W4)
  3-hydroxy-2-methylpropanoate + NAD(+) = 2-methyl-3-oxopropanoate + NADH + H(+) [RHEA:17681]
